Organism: Castanea mollissima
Source: PlantRegMap (part 3 of 3)

Genes with the motif in their promoter, continued:
maker-scaffold02026-augustus-gene-0.19, maker-scaffold02031-augustus-gene-0.24, maker-scaffold02036-snap-gene-0.38, maker-scaffold02070-snap-gene-0.33, maker-scaffold02097-snap-gene-0.31, maker-scaffold02119-snap-gene-0.34, maker-scaffold02150-augustus-gene-0.25, maker-scaffold02167-snap-gene-0.21, maker-scaffold02169-augustus-gene-0.30, maker-scaffold02210-snap-gene-0.28, maker-scaffold02215-snap-gene-0.29, maker-scaffold02216-augustus-gene-0.18, maker-scaffold02221-augustus-gene-0.26, maker-scaffold02228-snap-gene-0.38, maker-scaffold02250-snap-gene-0.24, maker-scaffold02264-snap-gene-0.32, maker-scaffold02272-augustus-gene-0.36, maker-scaffold02316-augustus-gene-0.28, maker-scaffold02333-snap-gene-0.19, maker-scaffold02346-augustus-gene-0.18, maker-scaffold02346-augustus-gene-0.20, maker-scaffold02357-snap-gene-0.29, maker-scaffold02374-augustus-gene-0.21, maker-scaffold02379-snap-gene-0.28, maker-scaffold02392-snap-gene-0.25,
maker-scaffold02393-snap-gene-0.27, maker-scaffold02427-snap-gene-0.36, maker-scaffold02433-augustus-gene-0.7, maker-scaffold02509-augustus-gene-0.21, maker-scaffold02524-augustus-gene-0.18, maker-scaffold02530-snap-gene-0.34, maker-scaffold02544-augustus-gene-0.20, maker-scaffold02546-augustus-gene-0.22, maker-scaffold02559-snap-gene-0.29, maker-scaffold02564-augustus-gene-0.12, maker-scaffold02608-snap-gene-0.38, maker-scaffold02644-snap-gene-0.43, maker-scaffold02661-snap-gene-0.22, maker-scaffold02668-snap-gene-0.26, maker-scaffold02669-snap-gene-0.32, maker-scaffold02675-snap-gene-0.17, maker-scaffold02676-augustus-gene-0.32, maker-scaffold02769-augustus-gene-0.21, maker-scaffold02780-augustus-gene-0.25, maker-scaffold02799-snap-gene-0.24, maker-scaffold02822-augustus-gene-0.24, maker-scaffold02830-augustus-gene-0.24, maker-scaffold02839-snap-gene-0.21, maker-scaffold02863-snap-gene-0.18, maker-scaffold02881-augustus-gene-0.26,
maker-scaffold02900-snap-gene-0.25, maker-scaffold02906-snap-gene-0.10, maker-scaffold02907-augustus-gene-0.29, maker-scaffold02922-snap-gene-0.15, maker-scaffold03013-snap-gene-0.22, maker-scaffold03013-snap-gene-0.23, maker-scaffold03045-snap-gene-0.23, maker-scaffold03091-augustus-gene-0.21, maker-scaffold03119-snap-gene-0.24, maker-scaffold03124-snap-gene-0.16, maker-scaffold03136-snap-gene-0.29, maker-scaffold03145-snap-gene-0.19, maker-scaffold03167-snap-gene-0.20, maker-scaffold03173-augustus-gene-0.17, maker-scaffold03220-snap-gene-0.29, maker-scaffold03230-snap-gene-0.25, maker-scaffold03281-augustus-gene-0.25, maker-scaffold03291-augustus-gene-0.17, maker-scaffold03292-augustus-gene-0.14, maker-scaffold03295-augustus-gene-0.23, maker-scaffold03363-augustus-gene-0.12, maker-scaffold03365-augustus-gene-0.21, maker-scaffold03370-snap-gene-0.26, maker-scaffold03374-snap-gene-0.21, maker-scaffold03378-augustus-gene-0.26,
maker-scaffold03405-snap-gene-0.25, maker-scaffold03406-snap-gene-0.30, maker-scaffold03407-augustus-gene-0.22, maker-scaffold03409-augustus-gene-0.16, maker-scaffold03432-snap-gene-0.32, maker-scaffold03548-snap-gene-0.21, maker-scaffold03551-augustus-gene-0.11, maker-scaffold03600-snap-gene-0.18, maker-scaffold03725-augustus-gene-0.14, maker-scaffold03734-augustus-gene-0.27, maker-scaffold03755-augustus-gene-0.19, maker-scaffold03767-snap-gene-0.12, maker-scaffold03806-augustus-gene-0.25, maker-scaffold03810-augustus-gene-0.22, maker-scaffold03826-snap-gene-0.29, maker-scaffold03843-augustus-gene-0.14, maker-scaffold03873-augustus-gene-0.22, maker-scaffold03888-augustus-gene-0.17, maker-scaffold03926-snap-gene-0.28, maker-scaffold03930-augustus-gene-0.12, maker-scaffold03932-augustus-gene-0.26, maker-scaffold04009-augustus-gene-0.8, maker-scaffold04055-augustus-gene-0.19, maker-scaffold04094-augustus-gene-0.12, maker-scaffold04135-augustus-gene-0.9,
maker-scaffold04143-snap-gene-0.23, maker-scaffold04145-snap-gene-0.9, maker-scaffold04175-snap-gene-0.22, maker-scaffold04202-augustus-gene-0.8, maker-scaffold04209-snap-gene-0.17, maker-scaffold04266-augustus-gene-0.11, maker-scaffold04266-snap-gene-0.13, maker-scaffold04269-augustus-gene-0.24, maker-scaffold04295-augustus-gene-0.17, maker-scaffold04297-snap-gene-0.16, maker-scaffold04306-augustus-gene-0.24, maker-scaffold04316-snap-gene-0.19, maker-scaffold04319-augustus-gene-0.8, maker-scaffold04336-snap-gene-0.25, maker-scaffold04418-augustus-gene-0.7, maker-scaffold04441-snap-gene-0.17, maker-scaffold04448-snap-gene-0.14, maker-scaffold04454-snap-gene-0.12, maker-scaffold04458-snap-gene-0.18, maker-scaffold04467-augustus-gene-0.9, maker-scaffold04480-snap-gene-0.14, maker-scaffold04484-snap-gene-0.20, maker-scaffold04522-snap-gene-0.24, maker-scaffold04550-augustus-gene-0.19, maker-scaffold04586-snap-gene-0.14,
maker-scaffold04587-snap-gene-0.10, maker-scaffold04588-snap-gene-0.20, maker-scaffold04609-snap-gene-0.29, maker-scaffold04614-augustus-gene-0.7, maker-scaffold04635-augustus-gene-0.15, maker-scaffold04635-augustus-gene-0.16, maker-scaffold04676-augustus-gene-0.13, maker-scaffold04694-snap-gene-0.21, maker-scaffold04701-snap-gene-0.17, maker-scaffold04722-snap-gene-0.19, maker-scaffold04945-augustus-gene-0.14, maker-scaffold04960-augustus-gene-0.22, maker-scaffold04971-augustus-gene-0.17, maker-scaffold05003-augustus-gene-0.15, maker-scaffold05045-augustus-gene-0.19, maker-scaffold05112-snap-gene-0.16, maker-scaffold05134-augustus-gene-0.15, maker-scaffold05148-augustus-gene-0.17, maker-scaffold05176-augustus-gene-0.6, maker-scaffold05187-snap-gene-0.24, maker-scaffold05236-snap-gene-0.10, maker-scaffold05284-snap-gene-0.20, maker-scaffold05342-augustus-gene-0.14, maker-scaffold05342-snap-gene-0.15, maker-scaffold05344-augustus-gene-0.14,
maker-scaffold05361-augustus-gene-0.17, maker-scaffold05371-augustus-gene-0.12, maker-scaffold05386-snap-gene-0.10, maker-scaffold05403-augustus-gene-0.18, maker-scaffold05412-augustus-gene-0.22, maker-scaffold05414-snap-gene-0.10, maker-scaffold05431-augustus-gene-0.15, maker-scaffold05461-snap-gene-0.19, maker-scaffold05467-augustus-gene-0.15, maker-scaffold05478-augustus-gene-0.14, maker-scaffold05586-augustus-gene-0.8, maker-scaffold05637-augustus-gene-0.20, maker-scaffold05675-snap-gene-0.14, maker-scaffold05683-augustus-gene-0.12, maker-scaffold05691-augustus-gene-0.12, maker-scaffold05702-snap-gene-0.17, maker-scaffold05712-augustus-gene-0.10, maker-scaffold05712-augustus-gene-0.11, maker-scaffold05713-snap-gene-0.18, maker-scaffold05746-augustus-gene-0.11, maker-scaffold05838-augustus-gene-0.3, maker-scaffold05852-augustus-gene-0.9, maker-scaffold05864-augustus-gene-0.20, maker-scaffold05918-snap-gene-0.15, maker-scaffold05972-snap-gene-0.13,
maker-scaffold05984-snap-gene-0.17, maker-scaffold05999-snap-gene-0.15, maker-scaffold06002-snap-gene-0.21, maker-scaffold06022-snap-gene-0.7, maker-scaffold06074-snap-gene-0.11, maker-scaffold06098-augustus-gene-0.10, maker-scaffold06120-snap-gene-0.25, maker-scaffold06143-snap-gene-0.16, maker-scaffold06172-snap-gene-0.20, maker-scaffold06189-snap-gene-0.17, maker-scaffold06195-augustus-gene-0.7, maker-scaffold06306-augustus-gene-0.11, maker-scaffold06455-snap-gene-0.17, maker-scaffold06492-snap-gene-0.11, maker-scaffold06543-augustus-gene-0.7, maker-scaffold06544-augustus-gene-0.16, maker-scaffold06619-snap-gene-0.10, maker-scaffold06644-augustus-gene-0.13, maker-scaffold06671-augustus-gene-0.14, maker-scaffold06701-snap-gene-0.10, maker-scaffold06774-augustus-gene-0.13, maker-scaffold06783-snap-gene-0.12, maker-scaffold06825-augustus-gene-0.3, maker-scaffold06887-snap-gene-0.12, maker-scaffold06895-snap-gene-0.18,
maker-scaffold06925-snap-gene-0.10, maker-scaffold06968-snap-gene-0.18, maker-scaffold07051-snap-gene-0.10, maker-scaffold07121-snap-gene-0.6, maker-scaffold07241-augustus-gene-0.11, maker-scaffold07242-snap-gene-0.8, maker-scaffold07300-augustus-gene-0.6, maker-scaffold07302-augustus-gene-0.9, maker-scaffold07339-augustus-gene-0.7, maker-scaffold07394-augustus-gene-0.14, maker-scaffold07430-augustus-gene-0.10, maker-scaffold07495-augustus-gene-0.13, maker-scaffold07555-snap-gene-0.12, maker-scaffold07571-snap-gene-0.12, maker-scaffold07597-augustus-gene-0.15, maker-scaffold07652-augustus-gene-0.10, maker-scaffold07693-snap-gene-0.19, maker-scaffold07732-augustus-gene-0.4, maker-scaffold07775-snap-gene-0.18, maker-scaffold07790-snap-gene-0.15, maker-scaffold07854-snap-gene-0.22, maker-scaffold07854-snap-gene-0.23, maker-scaffold07873-augustus-gene-0.16, maker-scaffold07891-augustus-gene-0.7, maker-scaffold08004-snap-gene-0.8,
maker-scaffold08029-snap-gene-0.17, maker-scaffold08041-snap-gene-0.7, maker-scaffold08042-augustus-gene-0.7, maker-scaffold08055-snap-gene-0.16, maker-scaffold08163-augustus-gene-0.11, maker-scaffold08225-augustus-gene-0.9, maker-scaffold08278-augustus-gene-0.11, maker-scaffold08289-snap-gene-0.13, maker-scaffold08321-augustus-gene-0.10, maker-scaffold08404-snap-gene-0.14, maker-scaffold08496-snap-gene-0.10, maker-scaffold08503-snap-gene-0.11, maker-scaffold08626-augustus-gene-0.9, maker-scaffold08680-snap-gene-0.14, maker-scaffold08701-snap-gene-0.7, maker-scaffold08718-augustus-gene-0.6, maker-scaffold08802-snap-gene-0.7, maker-scaffold08829-snap-gene-0.9, maker-scaffold08878-augustus-gene-0.15, maker-scaffold08982-snap-gene-0.10, maker-scaffold08990-snap-gene-0.9, maker-scaffold09089-snap-gene-0.6, maker-scaffold09097-snap-gene-0.14, maker-scaffold09134-snap-gene-0.4, maker-scaffold09146-snap-gene-0.8,
maker-scaffold09170-augustus-gene-0.16, maker-scaffold09199-snap-gene-0.13, maker-scaffold09218-snap-gene-0.11, maker-scaffold09233-augustus-gene-0.11, maker-scaffold09335-augustus-gene-0.8, maker-scaffold09372-snap-gene-0.17, maker-scaffold09408-snap-gene-0.13, maker-scaffold09429-augustus-gene-0.7, maker-scaffold09494-snap-gene-0.11, maker-scaffold09496-augustus-gene-0.9, maker-scaffold09561-augustus-gene-0.6, maker-scaffold09714-augustus-gene-0.3, maker-scaffold09774-snap-gene-0.7, maker-scaffold09816-augustus-gene-0.13, maker-scaffold10102-snap-gene-0.9, maker-scaffold10187-snap-gene-0.9, maker-scaffold10316-augustus-gene-0.2, maker-scaffold10380-snap-gene-0.7, maker-scaffold10427-snap-gene-0.11, maker-scaffold10429-augustus-gene-0.7, maker-scaffold10448-augustus-gene-0.7, maker-scaffold10475-augustus-gene-0.3, maker-scaffold10559-snap-gene-0.6, maker-scaffold10628-snap-gene-0.6, maker-scaffold10664-snap-gene-0.14,
maker-scaffold10673-augustus-gene-0.10, maker-scaffold10692-snap-gene-0.12, maker-scaffold10831-augustus-gene-0.6, maker-scaffold10852-snap-gene-0.14, maker-scaffold10918-snap-gene-0.10, maker-scaffold10927-snap-gene-0.5, maker-scaffold11014-snap-gene-0.13, maker-scaffold11027-augustus-gene-0.6, maker-scaffold11057-snap-gene-0.9, maker-scaffold11085-augustus-gene-0.8, maker-scaffold11247-augustus-gene-0.6, maker-scaffold11280-augustus-gene-0.4, maker-scaffold11289-augustus-gene-0.7, maker-scaffold11293-augustus-gene-0.6, maker-scaffold11434-augustus-gene-0.4, maker-scaffold11639-snap-gene-0.11, maker-scaffold11921-snap-gene-0.10, maker-scaffold12015-snap-gene-0.6, maker-scaffold12087-augustus-gene-0.4, maker-scaffold12090-snap-gene-0.6, maker-scaffold12092-snap-gene-0.10, maker-scaffold12119-augustus-gene-0.4, maker-scaffold12244-augustus-gene-0.7, maker-scaffold12296-augustus-gene-0.5, maker-scaffold12299-augustus-gene-0.7,
maker-scaffold12342-augustus-gene-0.8, maker-scaffold12452-snap-gene-0.8, maker-scaffold12513-augustus-gene-0.6, maker-scaffold12591-augustus-gene-0.5, maker-scaffold12625-augustus-gene-0.12, maker-scaffold12811-augustus-gene-0.4, maker-scaffold12896-snap-gene-0.6, maker-scaffold13304-snap-gene-0.5, maker-scaffold13448-snap-gene-0.8, maker-scaffold13654-snap-gene-0.8, maker-scaffold13733-augustus-gene-0.5, maker-scaffold13960-augustus-gene-0.5, maker-scaffold14113-snap-gene-0.5, maker-scaffold14184-snap-gene-0.3, maker-scaffold14263-augustus-gene-0.2, maker-scaffold14834-augustus-gene-0.7, maker-scaffold14861-augustus-gene-0.6, maker-scaffold14953-snap-gene-0.3, maker-scaffold15024-snap-gene-0.7, maker-scaffold15259-augustus-gene-0.3, maker-scaffold15314-augustus-gene-0.3, maker-scaffold15480-augustus-gene-0.7, maker-scaffold15698-snap-gene-0.0, maker-scaffold15901-snap-gene-0.6, maker-scaffold15973-augustus-gene-0.5,
maker-scaffold15976-augustus-gene-0.4, maker-scaffold16016-augustus-gene-0.5, maker-scaffold16049-augustus-gene-0.9, maker-scaffold16412-snap-gene-0.9, maker-scaffold16586-augustus-gene-0.5, maker-scaffold16864-augustus-gene-0.8, maker-scaffold17037-snap-gene-0.5, maker-scaffold17264-snap-gene-0.8, maker-scaffold17377-snap-gene-0.8, maker-scaffold17523-snap-gene-0.7, maker-scaffold17614-augustus-gene-0.4, maker-scaffold17662-augustus-gene-0.3, maker-scaffold18108-augustus-gene-0.2, maker-scaffold18217-augustus-gene-0.4, maker-scaffold18409-augustus-gene-0.5, maker-scaffold18589-augustus-gene-0.2, maker-scaffold18643-augustus-gene-0.2, maker-scaffold18714-snap-gene-0.2, maker-scaffold18715-augustus-gene-0.2, maker-scaffold18986-snap-gene-0.2, maker-scaffold19822-augustus-gene-0.2, maker-scaffold19990-snap-gene-0.6, maker-scaffold20060-augustus-gene-0.7, maker-scaffold20114-augustus-gene-0.2, maker-scaffold21058-snap-gene-0.3,
maker-scaffold21413-augustus-gene-0.6, maker-scaffold21675-augustus-gene-0.2, maker-scaffold21765-snap-gene-0.5, maker-scaffold21770-snap-gene-0.3, maker-scaffold21929-augustus-gene-0.2, maker-scaffold22125-snap-gene-0.3, maker-scaffold22497-augustus-gene-0.3, maker-scaffold23112-snap-gene-0.5, maker-scaffold24211-augustus-gene-0.4, maker-scaffold24947-augustus-gene-0.4, maker-scaffold25577-snap-gene-0.5, maker-scaffold27172-augustus-gene-0.4, maker-scaffold27485-augustus-gene-0.4, maker-scaffold27551-augustus-gene-0.3, maker-scaffold27624-snap-gene-0.2, maker-scaffold28256-augustus-gene-0.2, maker-scaffold28713-snap-gene-0.2, maker-scaffold29115-augustus-gene-0.2, maker-scaffold29379-augustus-gene-0.3, maker-scaffold29467-augustus-gene-0.3, maker-scaffold30125-snap-gene-0.9, maker-scaffold30277-snap-gene-0.3, maker-scaffold30699-augustus-gene-0.5, maker-scaffold32033-snap-gene-0.9, maker-scaffold32126-augustus-gene-0.1,
maker-scaffold32228-augustus-gene-0.4, maker-scaffold32882-snap-gene-0.4, maker-scaffold33578-snap-gene-0.2, maker-scaffold33639-snap-gene-0.3, maker-scaffold34370-augustus-gene-0.2, maker-scaffold34523-snap-gene-0.2, maker-scaffold34656-augustus-gene-0.3, maker-scaffold34918-snap-gene-0.2, maker-scaffold35293-snap-gene-0.5, maker-scaffold35420-snap-gene-0.1, maker-scaffold35426-augustus-gene-0.4, maker-scaffold38392-augustus-gene-0.2, snap_masked-scaffold00077-abinit-gene-1.19, snap_masked-scaffold00136-abinit-gene-1.12, snap_masked-scaffold00137-abinit-gene-1.11, snap_masked-scaffold00218-abinit-gene-1.21, snap_masked-scaffold00289-abinit-gene-0.26, snap_masked-scaffold00355-abinit-gene-0.27, snap_masked-scaffold00359-abinit-gene-0.17, snap_masked-scaffold00453-abinit-gene-0.11, snap_masked-scaffold00536-abinit-gene-0.28, snap_masked-scaffold00541-abinit-gene-1.6, snap_masked-scaffold00561-abinit-gene-0.48, snap_masked-scaffold00731-abinit-gene-0.17, snap_masked-scaffold01008-abinit-gene-0.18,
snap_masked-scaffold01342-abinit-gene-0.26, snap_masked-scaffold01373-abinit-gene-0.23, snap_masked-scaffold01586-abinit-gene-0.24, snap_masked-scaffold01667-abinit-gene-0.27, snap_masked-scaffold01735-abinit-gene-0.23, snap_masked-scaffold01942-abinit-gene-0.22, snap_masked-scaffold02097-abinit-gene-0.8, snap_masked-scaffold02104-abinit-gene-0.21, snap_masked-scaffold02220-abinit-gene-0.28, snap_masked-scaffold02273-abinit-gene-0.10, snap_masked-scaffold02314-abinit-gene-0.8, snap_masked-scaffold02558-abinit-gene-0.21, snap_masked-scaffold02641-abinit-gene-0.10, snap_masked-scaffold02745-abinit-gene-0.26, snap_masked-scaffold03044-abinit-gene-0.10, snap_masked-scaffold03433-abinit-gene-0.14, snap_masked-scaffold03664-abinit-gene-0.17, snap_masked-scaffold03819-abinit-gene-0.19, snap_masked-scaffold03981-abinit-gene-0.7, snap_masked-scaffold04057-abinit-gene-0.11, snap_masked-scaffold04247-abinit-gene-0.13, snap_masked-scaffold04299-abinit-gene-0.15, snap_masked-scaffold04346-abinit-gene-0.17, snap_masked-scaffold04371-abinit-gene-0.9, snap_masked-scaffold04563-abinit-gene-0.3,
snap_masked-scaffold04584-abinit-gene-0.6, snap_masked-scaffold04647-abinit-gene-0.8, snap_masked-scaffold04659-abinit-gene-0.6, snap_masked-scaffold04754-abinit-gene-0.6, snap_masked-scaffold04890-abinit-gene-0.16, snap_masked-scaffold04984-abinit-gene-0.6, snap_masked-scaffold05044-abinit-gene-0.17, snap_masked-scaffold05138-abinit-gene-0.9, snap_masked-scaffold05307-abinit-gene-0.4, snap_masked-scaffold06134-abinit-gene-0.15, snap_masked-scaffold06135-abinit-gene-0.14, snap_masked-scaffold06314-abinit-gene-0.7, snap_masked-scaffold06381-abinit-gene-0.10, snap_masked-scaffold06649-abinit-gene-0.3, snap_masked-scaffold06720-abinit-gene-0.9, snap_masked-scaffold06808-abinit-gene-0.6, snap_masked-scaffold06944-abinit-gene-0.7, snap_masked-scaffold07503-abinit-gene-0.5, snap_masked-scaffold07556-abinit-gene-0.1, snap_masked-scaffold08099-abinit-gene-0.7, snap_masked-scaffold08322-abinit-gene-0.9, snap_masked-scaffold08387-abinit-gene-0.6, snap_masked-scaffold08420-abinit-gene-0.11, snap_masked-scaffold08584-abinit-gene-0.10, snap_masked-scaffold08891-abinit-gene-0.5,
snap_masked-scaffold08997-abinit-gene-0.6, snap_masked-scaffold09290-abinit-gene-0.2, snap_masked-scaffold09860-abinit-gene-0.8, snap_masked-scaffold10615-abinit-gene-0.4, snap_masked-scaffold11031-abinit-gene-0.5, snap_masked-scaffold11056-abinit-gene-0.9, snap_masked-scaffold11247-abinit-gene-0.3, snap_masked-scaffold11330-abinit-gene-0.3, snap_masked-scaffold11586-abinit-gene-0.6, snap_masked-scaffold11589-abinit-gene-0.5, snap_masked-scaffold12685-abinit-gene-0.2, snap_masked-scaffold13401-abinit-gene-0.4, snap_masked-scaffold14231-abinit-gene-0.0, snap_masked-scaffold14309-abinit-gene-0.3, snap_masked-scaffold14395-abinit-gene-0.3, snap_masked-scaffold15949-abinit-gene-0.5, snap_masked-scaffold18282-abinit-gene-0.7, snap_masked-scaffold19869-abinit-gene-0.5, snap_masked-scaffold23671-abinit-gene-0.2, snap_masked-scaffold25142-abinit-gene-0.3, snap_masked-scaffold27663-abinit-gene-0.1, snap_masked-scaffold31522-abinit-gene-0.3, snap_masked-scaffold33861-abinit-gene-0.1, snap_masked-scaffold34816-abinit-gene-0.3, snap_masked-scaffold36134-abinit-gene-0.5,
snap_masked-scaffold40087-abinit-gene-0.0, snap_masked-scaffold40299-abinit-gene-0.2, snap_masked-scaffold40955-abinit-gene-0.3

Regulon: maker-scaffold00256-augustus-gene-0.32 targets
